One subsystem of EMBL GEMs Flavobacterium antarcticum DSM 19726, a genome-scale metabolic model of Flavobacterium antarcticum DSM 19726: 4 reactions and 4 genes.
The model file names no subsystems; reactions are grouped by the subsystem or pathway that their identifiers have in BiGG, VMH, KEGG or MetaCyc, so a group may be only a fragment of its pathway.

1. Deoxycytidine kinase, EC 2.7.1.145, 2.7.1.213, 2.7.1.74
   ATP + Deoxycytidine -> ADP + DCMP + H+  (cytosol)
   Genes: WP_022826628.1

2. Deoxyinosine kinase
   ATP + Deoxyinosine -> ADP + DIMP  (cytosol)
   Genes: WP_022826659.1

3. Phosphoribosylaminoimidazole synthetase, EC 6.3.3.1
   ATP + 2-(Formamido)-N1-(5-phospho-D-ribosyl)acetamidine -> ADP + 5-amino-1-(5-phospho-D-ribosyl)imidazole + H+ + Phosphate  (cytosol)
   Genes: WP_022828244.1

4. Uricase, EC 1.7.3.3
   2 H2O + O2 + Urate -> Allantoin + CO2 + Hydrogen peroxide  (cytosol)
   Genes: WP_022827899.1

Subsystem: Nucleotides and nucleic acids